A KEGG organism pathway
Organism: Oryctolagus cuniculus (rabbit) (Eukaryotes > Animals > Mammals > Lagomorpha)
Derived from the reference map by orthology, which does not show that the pathway is active here.

Reactions
  2-trans,6-trans-Farnesal => Farnesoic acid. 2-trans,6-trans-Farnesal + NAD+ + H2O <=> Farnesoic acid + NADH + H+ (R08146, EC 1.2.1.3). Catalysed by aldehyde dehydrogenase (NAD+): ALDH2 (100338523), ALDH3A2 (100338784), ALDH16A1 (100339794), ALDH1B1 (100349628), 127486773.

The pathway described above: Insect hormone biosynthesis - Oryctolagus cuniculus (rabbit)
KEGG pathway ocu00981
Class: Metabolism > Metabolism of terpenoids and polyketides
